Formaldehyde degradation in Cereibacter changlensis JA139

Class: One-carbon metabolism. Proteins placed by automatic annotation (unreviewed entries).

Sub-pathway: formate from formaldehyde (glutathione route)
Step 1 of 3: S-(hydroxymethyl)glutathione synthase (EC 4.4.1.22). Genes: gfa (C5F48_12105, A0A2T4JUA6)
  S-(hydroxymethyl)glutathione = glutathione + formaldehyde [RHEA:22488]
